One subsystem of AGORA2 Gemmiger formicilis ATCC 27749, a genome-scale metabolic model of Gemmiger formicilis ATCC 27749, version 2.01: 8 reactions and 4 genes.
Reactions are grouped by the subsystem they have in other AGORA2 strains.

1. acetyl-CoA C-acyltransferase (butanoyl-CoA) (r), EC 2.3.1.16
   Acetyl-CoA + Butanoyl-CoA <-> 3-Oxohexanoyl-CoA + Coenzyme A  (cytoplasm)
   Genes: B5D32_RS00890 or B5D32_RS00890
   MetaNetX MNXR343

2. acetyl-CoA C-acyltransferase (hexanoyl-CoA) (r), EC 2.3.1.16
   Acetyl-CoA + Hexanoyl-CoA (n-C6:0CoA) <-> 3-Oxooctanoyl-CoA + Coenzyme A  (cytoplasm)
   Genes: B5D32_RS00890
   MetaNetX MNXR344

3. acetyl-CoA C-acyltransferase (octanoyl-CoA) (r), EC 2.3.1.16
   Acetyl-CoA + Octanoyl-CoA (n-C8:0CoA) <-> 3-Oxodecanoyl-CoA + Coenzyme A  (cytoplasm)
   Genes: B5D32_RS00890
   MetaNetX MNXR345

4. acetyl-CoA C-acyltransferase (decanoyl-CoA) (r), EC 2.3.1.16
   Acetyl-CoA + Decanoyl-CoA (n-C10:0CoA) <-> 3-Oxododecanoyl-CoA + Coenzyme A  (cytoplasm)
   Genes: B5D32_RS00890
   MetaNetX MNXR346

5. acetyl-CoA C-acyltransferase (dodecanoyl-CoA) (r), EC 2.3.1.16
   Acetyl-CoA + Dodecanoyl-CoA (n-C12:0CoA) <-> 3-Oxotetradecanoyl-CoA + Coenzyme A  (cytoplasm)
   Genes: B5D32_RS00890
   MetaNetX MNXR347

6. acetyl-CoA C-acyltransferase (tetradecanoyl-CoA) (r), EC 2.3.1.16
   Acetyl-CoA + Tetradecanoyl-CoA (n-C14:0CoA) <-> 3-oxopalmitoyl-CoA(4-) + Coenzyme A  (cytoplasm)
   Genes: B5D32_RS00890
   MetaNetX MNXR348

7. Acetyl Coenzyme A Acp Transacylase, EC 2.3.1.38
   acyl carrier protein + Acetyl-CoA <-> Acetyl-ACP + Coenzyme A  (cytoplasm)
   Genes: B5D32_RS08960 and B5D32_RS08980
   MetaNetX MNXR35617

8. Malonyl Coenzyme A-Acp Transacylase, EC 2.3.1.85
   acyl carrier protein + Malonyl-CoA <-> Coenzyme A + Malonyl-[acyl-carrier protein]  (cytoplasm)
   Genes: B5D32_RS08970
   MetaNetX MNXR35619

Subsystem: Fatty acid oxidation